Starch and sucrose metabolism - Geothrix sp. PMB-07
KEGG pathway gep00500
Organism: Geothrix sp. PMB-07 (Prokaryotes > Bacteria > Acidobacteriota > Geothrix)
Projected from a reference pathway through KEGG orthologs, so not all of it need apply to this organism.
Only part of this genome's gene assignments is listed here.
Class: Metabolism > Carbohydrate metabolism

Glycogen biosynthesis, glucose-1P => glycogen/starch (module M00854, complete in this genome)
(1) D-Glucose 1-phosphate => UDP-glucose. UTP + D-Glucose 1-phosphate <=> Diphosphate + UDP-glucose (R00289, EC 2.7.7.9). Catalysed by UTP--glucose-1-phosphate uridylyltransferase: galU (Q9293_17685).
(2) UDP-glucose => Amylose. Reaction R00292.
(3) From the substrate of step 1: D-Glucose 1-phosphate => ADP-glucose. ATP + D-Glucose 1-phosphate <=> Diphosphate + ADP-glucose (R00948, EC 2.7.7.27). Catalysed by glucose-1-phosphate adenylyltransferase: glgC (Q9293_04985), glgC (Q9293_16290).
(4) ADP-glucose => Amylose. ADP-glucose + Amylose <=> ADP + Amylose (R02421, EC 2.4.1.21). Catalysed by starch synthase: glgA (Q9293_16285).
(5) Amylose <=> Starch (R02110, EC 2.4.1.18). Catalysed by 1,4-alpha-glucan branching enzyme: glgB (Q9293_16260).

Glycogen degradation, glycogen => glucose-6P (module M00855, partly present)
(1) Starch => D-Glucose 1-phosphate. Starch + Orthophosphate <=> Amylose + D-Glucose 1-phosphate (R02111, EC 2.4.1.1). Catalysed by glycogen phosphorylase: Q9293_06505.
(2) D-Glucose 1-phosphate <=> D-Glucose 6-phosphate (R08639, EC 5.4.2.2). Catalysed by phosphoglucomutase: Q9293_10375.

Further reactions
- D-Glucose => D-Glucose 6-phosphate. ATP + D-Glucose <=> ADP + D-Glucose 6-phosphate (R00299, EC 2.7.1.2). Catalysed by glucokinase: Q9293_18475; glucokinase: Q9293_00905, Q9293_02890, Q9293_03350, Q9293_09010, Q9293_11985, Q9293_14415, Q9293_14935.
- D-Glucose 6-phosphate <=> D-Fructose 6-phosphate (R00771, EC 5.3.1.9). Catalysed by glucose-6-phosphate isomerase: Q9293_16280.

Modules complete in this genome
- Glycogen biosynthesis, glucose-1P => glycogen/starch (M00854)
